A KEGG organism pathway
Organism: Acetobacter oryzoeni (Prokaryotes > Bacteria > Alphaproteobacteria > Acetobacter)
The steps and any description are KEGG's general ones. This genome's genes are matched to them by orthology.

Reaction sequence 1:
Step 1: UDP-glucose <=> UDP-alpha-D-galactose (R00291, EC 5.1.3.2). Catalysed by UDP-glucose 4-epimerase: galE (EOV40_003870).
Step 2: UDP-alpha-D-galactose <=> UDP-alpha-D-galactofuranose (R00505, EC 5.4.99.9). Catalysed by UDP-galactopyranose mutase: glf (EOV40_008310).

Further reactions:
- D-Glucose 1-phosphate <=> UDP-glucose. UTP + D-Glucose 1-phosphate <=> Diphosphate + UDP-glucose (R00289, EC 2.7.7.9). Catalysed by UTP--glucose-1-phosphate uridylyltransferase: galU (EOV40_005140).
- D-Glucose 1-phosphate <=> alpha-D-Glucose 6-phosphate (R00959, EC 5.4.2.2). Catalysed by phosphoglucomutase: EOV40_008710.

The pathway described above: Galactose metabolism - Acetobacter oryzoeni
KEGG pathway aoy00052
Class: Metabolism > Carbohydrate metabolism

Modules complete in this genome:
- UDP-Galf biosynthesis, UDP-Glc => UDP-Galf (M01004)
